GMP biosynthesis in Dipodomys ordii

Class: Purine metabolism. Proteins placed by automatic annotation (unreviewed entries).

Sub-pathway: GMP from XMP (L-Gln route)
Step 1 of 1: GMP synthase (glutamine-hydrolyzing) (EC 6.3.5.2). Genes: Gmps (A0A1S3F6Q6)
  XMP + L-glutamine + ATP + H2O = GMP + L-glutamate + AMP + diphosphate + 2 H(+) [RHEA:11680]
